3-deoxy-D-manno-octulosonate biosynthesis in Duganella radicis

Class: Carbohydrate biosynthesis. Proteins placed by automatic annotation (unreviewed entries).

Sub-pathway: 3-deoxy-D-manno-octulosonate from D-ribulose 5-phosphate
Step 2 of 3: 3-deoxy-8-phosphooctulonate synthase (EC 2.5.1.55). Genes: kdsA (GM676_17560, A0A6L6PL18)
  D-arabinose 5-phosphate + phosphoenolpyruvate + H2O = 3-deoxy-alpha-D-manno-2-octulosonate-8-phosphate + phosphate [RHEA:14053]
